Threonine biosynthesis from homoserine

Organism: Brachypodium distachyon
Source: Plant Reactome R-BDI-1119262; GO: L-threonine biosynthetic process (GO:0009088)

Inferred computationally, by protein orthology, from the curated rice pathway; names of forms and residue numbers follow that pathway's proteins.

Part of: Amino acid biosynthesis

Steps in order:

1. homoserine kinase
homoserine + ATP → O-phospho-L-homoserine + ADP
Takes place in: plastid stroma
Catalysed by: LOC100833277 [cytosol], homoserine kinase activity (EC 2.7.1.39)
Where:
  homoserine = L-homoserine
Follows, from another pathway: homoserine dehydrogenase (in Homoserine biosynthesis)
Followed by: step 2

2. threonine synthase
O-phospho-L-homoserine + H2O → Pi + L-Thr
Takes place in: cytosol
Catalysed by: threonine synthase, threonine synthase activity (EC 4.2.3.1)
Where:
  L-Thr = L-threonine zwitterion
  threonine synthase = any of LOC100826132, LOC100839814

Members (3): LOC100826132, LOC100833277, LOC100839814